Organism: Thiorhodococcus drewsii AZ1. Proteins placed by automatic annotation (unreviewed entries).

Member: apolipoprotein N-acyltransferase (EC 2.3.1.269). Genes: lnt (ThidrDRAFT_2752, G2E389)
  N-terminal S-1,2-diacyl-sn-glyceryl-L-cysteinyl-[lipoprotein] + a glycerophospholipid = N-acyl-S-1,2-diacyl-sn-glyceryl-L-cysteinyl-[lipoprotein] + a 2-acyl-sn-glycero-3-phospholipid + H(+) [RHEA:48228]

Pathway: lipoprotein biosynthesis (N-acyl transfer) (protein modification) in Thiorhodococcus drewsii AZ1.
